Organism: Sphagnum fallax
Source: SfallaxCyc enzyme list, placed on PMN pathways by enzyme name (computationally predicted pathway/genome database)

Reactions in order:
1. ATP + L-methionine + H2O => S-adenosyl-L-methionine + phosphate + diphosphate (EC 2.5.1.6)
   enzyme: methionine adenosyltransferase, encoded by Sphfalx05G130800, Sphfalx06G109000, Sphfalx01G154000, Sphfalx08G073900, Sphfalx12G081700, Sphfalx05G074800
   follows step 4
2. S-adenosyl-L-methionine + a demethylated methyl acceptor => S-adenosyl-L-homocysteine + a methylated methyl acceptor + H+ (EC 2.1.1)
   no enzyme is linked to this step in the database
3. S-adenosyl-L-homocysteine + H2O => L-homocysteine + adenosine (EC 3.3.1.1)
   enzyme: adenosylhomocysteinase, encoded by Sphfalx01G017500, Sphfalx02G170500
4. 5-methyltetrahydropteroyl tri-L-glutamate + L-homocysteine => tetrahydropteroyl tri-L-glutamate + L-methionine (EC 2.1.1.14)
   enzyme: cobalamin-independent homocysteine transmethylase, encoded by Sphfalx15G095600, Sphfalx09G062800, Sphfalx10G020500, Sphfalx04G049600, Sphfalx04G049700, Sphfalx11G022500

Genes (14): Sphfalx05G130800, Sphfalx06G109000, Sphfalx01G154000, Sphfalx08G073900, Sphfalx12G081700, Sphfalx05G074800, Sphfalx01G017500, Sphfalx02G170500, Sphfalx15G095600, Sphfalx09G062800, Sphfalx10G020500, Sphfalx04G049600, Sphfalx04G049700, Sphfalx11G022500

Pathway name: S-adenosyl-L-methionine cycle II

Identifier: PWY-5041
Synonyms: activated methyl cycle; SAM cycle
Pathway class: S-adenosyl-L-methionine Biosynthesis
Evidence in the reference record: computational

Summary (from the reference record of this pathway):
About 20% of methionine is used as a building block of proteins, and the rest of the methionine pool is converted to S-adenosyl-L-methionine (SAM) which is a methyl donor used for many cellular transmethylation reactions. Utilization of the methyl group of SAM is coupled by recycling of the homocysteinyl moiety and regeneration of methionine via the S-adenosyl-L-methionine cycle II (SAM cycle), also known as the activated methyl cycle. Within the SAM cycle, upon donating the methyl group, SAM is converted to S-adenosyl-L-homocysteine (SAH). SAH is then hydrolyzed to homocysteine by SAH hydrolase. The SAH hydrolase reaction is reversible and the equilibrium favors the synthesis of SAH not the hydrolysis of SAH. Thus removal of the hydrolysis products, homocysteine and adenosine, is critical to continual the SAM cycle, which is achieved by metabolizing homocysteine to methione via methione synthase. SAM is then regenerated from methionine to finish the cycle. The pathway is believed to occur universally in many organisms and is located in the cytosol[PMID 15024005]. The SAM cycle was shown to operate in young tea leaves where caffeine biosynthesis also occurs. The methyl group donated by SAM and the adenosine released from SAH were both incorporated to caffeine [PMID 11418110]. The methyl group is used in the three N-methylation steps of caffeine biosynthesis, whereas adenosine is one of the sources of the purine ring of caffeine.
